Type IV secretion system in Gymnodinialimonas ceratoperidinii J12C1-MA-4

Genome GCF_019297855.1 (Alphaproteobacteria); 1 of 18 orthologous groups present.

- VirD4, Type IV secretion/DNA transfer system ATPase VirD4/TraG/TraD (COG3505): KYE46_RS07390 (WP_219004588.1, 377 aa), KYE46_RS08030 (WP_247716954.1, 362 aa), KYE46_RS08065 (WP_219004807.1, 666 aa)
Not found in this genome: VirB1 (COG6031), VirB2 (COG3838), VirB3 (COG3702), VirB4 (COG3451), VirB5 (COG6032), VirB6 (COG3704), VirB7 (COG6033), VirB8 (COG3736), VirB9 (COG3504), VirB10 (COG2948), VirB11 (COG0630), VirD2 (COG3843), VirJ (COG3946), TraF (COG4959), TrbD (COG5268), TrbF (COG3701), TrbL (COG3846)
